NADH dehydrogenase in Cloacibacterium normanense NRS-1

Genome GCF_003860565.1 (Bacteroidota); 13 of 15 orthologous groups present.

- NuoB, NADH:ubiquinone oxidoreductase 20 kD subunit (chain B) or related Fe-S oxidoreductase (COG0377; EC 7.1.1.2): EB819_RS01540 (WP_069797184.1, 185 aa)
- NuoD, NADH:ubiquinone oxidoreductase 49 kD subunit (chain D) (COG0649; EC 7.1.1.2): EB819_RS01530 (WP_069797186.1, 407 aa)
- NuoK, NADH:ubiquinone oxidoreductase subunit 11 or 4L (chain K) (COG0713; EC 7.1.1.2): EB819_RS01485 (WP_069797220.1, 108 aa)
- NuoA, NADH:ubiquinone oxidoreductase subunit 3 (chain A) (COG0838; EC 7.1.1.2): EB819_RS01545 (WP_069797183.1, 123 aa)
- NuoC, NADH:ubiquinone oxidoreductase 27 kD subunit (chain C) (COG0852; EC 7.1.1.2): EB819_RS01535 (WP_069797185.1, 164 aa)
- NuoH, NADH:ubiquinone oxidoreductase subunit 1 (chain H) (COG1005; EC 7.1.1.2): EB819_RS01500 (WP_069797192.1, 349 aa)
- NuoN, NADH:ubiquinone oxidoreductase subunit 2 (chain N) (COG1007; EC 7.1.1.2): EB819_RS01470 (WP_069797195.1, 459 aa)
- NuoM, NADH:ubiquinone oxidoreductase subunit 4 (chain M) (COG1008; EC 7.1.1.2): EB819_RS01475 (WP_069797194.1, 494 aa)
- NuoL, Membrane H+-translocase/NADH:ubiquinone oxidoreductase subunit 5 (chain L)/Multisubunit Na+/H+ antiporter, MnhA subunit (COG1009; EC 7.1.1.2): EB819_RS01480 (WP_069797221.1, 630 aa)
- NuoG, NADH dehydrogenase/NADH:ubiquinone oxidoreductase 75 kD subunit (chain G) (COG1034; EC 7.1.1.2): EB819_RS01505 (WP_069797191.1, 334 aa)
- NuoI, Formate hydrogenlyase subunit 6/NADH:ubiquinone oxidoreductase 23 kD subunit (chain I) (COG1143; EC 7.1.1.2): EB819_RS01495 (WP_069797219.1, 184 aa)
- NuoF, NADH:ubiquinone oxidoreductase, NADH-binding 51 kD subunit (chain F) (COG1894; EC 7.1.1.2): EB819_RS01510 (WP_069797190.1, 450 aa)
- NuoE, NADH:ubiquinone oxidoreductase 24 kD subunit (chain E) (COG1905; EC 7.1.1.2): EB819_RS01525 (WP_069797187.1, 169 aa)
Not found in this genome: NuoJ (COG0839), NDUFA12 (COG3761)
